Organism: Viridothelium virens. Proteins placed by automatic annotation (unreviewed entries).

Sub-pathway: CTP from UDP
Step 2 of 2: CTP synthase (glutamine hydrolyzing) (EC 6.3.4.2). Genes: EV356DRAFT_503621 (A0A6A6H679)
  UTP + L-glutamine + ATP + H2O = CTP + L-glutamate + ADP + phosphate + 2 H(+) [RHEA:26426]

Pathway: CTP biosynthesis via de novo pathway (pyrimidine metabolism) in Viridothelium virens.
